Spermidine biosynthesis in Cyanobium usitatum str. Tous

Class: Amine and polyamine biosynthesis. Proteins placed by automatic annotation (unreviewed entries).

Sub-pathway: spermidine from putrescine
Step 1 of 1: spermidine synthase (EC 2.5.1.16). Genes: speE (C7K55_06720, A0A2P7MX91)
  S-adenosyl 3-(methylsulfanyl)propylamine + putrescine = S-methyl-5'-thioadenosine + spermidine + H(+) [RHEA:12721]
